Organism: Homo sapiens
Evidence: text mining, prediction, high-throughput screens or automatic expansion of pathway diagrams; not curated as such by hand

Text-mined or predicted regulation:
Transcription factors without a cited paper, each regulates transcription of [this gene product]: CEBPA [PAZAR, ReMap, DoRothEA confidence B]; CTCF [PAZAR, DoRothEA confidence D]; EOMES, HNF4G, MYBL2, NR2F6 [ReMap, DoRothEA confidence D]; FOXA1, FOXA2 [ENCODE-proximal]; HNF4A [ARACNe-GTEx, PAZAR, ReMap, DoRothEA confidence B]; SMAD4 [JASPAR, ReMap, DoRothEA confidence C]

Target: C8B
Identifier: P07358
Protein name: Complement component C8 beta chain